L-tryptophan biosynthesis in Agrobacterium tumefaciens str. B6

Class: Amino-acid biosynthesis. Proteins placed by automatic annotation (unreviewed entries).

Sub-pathway: L-tryptophan from chorismate
Step 1 of 5: anthranilate synthase (EC 4.1.3.27). Genes: trpE(G (AGR4A_Cc220038, A0A822V1R2)
  chorismate + L-glutamine = anthranilate + pyruvate + L-glutamate + H(+) [RHEA:21732]
Step 2 of 5: anthranilate phosphoribosyltransferase (EC 2.4.2.18). Genes: trpD (AGR4A_Cc170099, A0A822UYF4)
  N-(5-phospho-beta-D-ribosyl)anthranilate + diphosphate = 5-phospho-alpha-D-ribose 1-diphosphate + anthranilate [RHEA:11768]
Step 3 of 5: phosphoribosylanthranilate isomerase (EC 5.3.1.24). Genes: trpF (AGR4A_Cc20311, A0A822V1A2)
  N-(5-phospho-beta-D-ribosyl)anthranilate = 1-(2-carboxyphenylamino)-1-deoxy-D-ribulose 5-phosphate [RHEA:21540]
Step 4 of 5: indole-3-glycerol-phosphate synthase (EC 4.1.1.48). Genes: trpC (AGR4A_Cc170100, A0A822UY85)
  1-(2-carboxyphenylamino)-1-deoxy-D-ribulose 5-phosphate + H(+) = (1S,2R)-1-C-(indol-3-yl)glycerol 3-phosphate + CO2 + H2O [RHEA:23476]
Step 5 of 5: tryptophan synthase (EC 4.2.1.20). Genes: trpB (AGR4A_Cc20312, A0A822V0Y0), trpA (AGR4A_Cc20313, A0A822V114)
  (1S,2R)-1-C-(indol-3-yl)glycerol 3-phosphate + L-serine = D-glyceraldehyde 3-phosphate + L-tryptophan + H2O [RHEA:10532]
